A KEGG organism pathway
Organism: Microbacterium albipurpureum (Prokaryotes > Bacteria > Actinomycetota > Microbacterium)
Genes are placed on KEGG's reference pathway by orthology. The organism may not use every step.

## Reactions
Dolichyl phosphate D-mannose + [Protein]-L-serine => (Man)1 (Ser/Thr)1. Dolichyl phosphate D-mannose + [Protein]-L-serine <=> Dolichyl phosphate + G13027 (R07620, EC 2.4.1.109). Catalysed by dolichyl-phosphate-mannose-protein mannosyltransferase: QSU92_02215.

Name of this pathway: Mannose type O-glycan biosynthesis - Microbacterium albipurpureum
KEGG pathway malp00515
Class: Metabolism > Glycan biosynthesis and metabolism

Biosynthesis of mammalian O-mannosyl glycans is initiated by the transfer of mannose from mannose-P-Dol to serine or threonine residue, followed by extensions with N-acetylglucosamine (GlcNAc) and galactose (Gal) to generate core M1, M2 and M3 glycans. Core M1 and M2 glycans can then be further attached by fucose residues, sialic acid terminals and sulfatded glucuroinc acid terminals. Core M3 glycan is involved in the synthesis of alpha-dystroglycan, a heavily glycosylated protein found in muscle and brain tissues. Core M3 glycan contains a tandem repeat of ribitol 5-phosphate (Rbo5P) and -alpha3-GlcA-beta3-Xyl- repeating structures. Defects of genes encoding core glycans and modified core M3 glycans are associated with various congenital diseases, such as muscular dystrophies caused by reduced O-mannosylation of alpha-dystroglycan in skeletal muscles.
